Mismatch repair - Glaesserella parasuis SH0165
KEGG pathway hap03430
Organism: Glaesserella parasuis SH0165 (Prokaryotes > Bacteria > other Gammaproteobacteria > Glaesserella)
Genes are placed on KEGG's reference pathway by orthology. The organism may not use every step.
Class: Genetic Information Processing > Replication and repair

DNA mismatch repair (MMR) is a highly conserved biological pathway that plays a key role in maintaining genomic stability. MMR corrects DNA mismatches generated during DNA replication, thereby preventing mutations from becoming permanent in dividing cells. MMR also suppresses homologous recombination and was recently shown to play a role in DNA damage signaling. Defects in MMR are associated with genome-wide instability, predisposition to certain types of cancer including HNPCC, resistance to certain chemotherapeutic agents, and abnormalities in meiosis and sterility in mammalian systems. The Escherichia coli MMR pathway has been extensively studied and is well characterized. In E. coli, the mismatch-activated MutS-MutL-ATP complex licenses MutH to incise the nearest unmethylated GATC sequence. UvrD and an exonuclease generate a gap. This gap is filled by pol III and DNA ligase. The GATC sites are then methylated by Dam. Several human MMR proteins have been identified based on their homology to E. coli MMR proteins. These include human homologs of MutS and MutL. Although E. coli MutS and MutL proteins are homodimers, human MutS and MutL homologs are heterodimers. The role of hemimethylated dGATC sites as a signal for strand discrimination is not conserved from E. coli to human. Human MMR is presumed to be nick-directed in vivo, and is thought to discriminate daughter and template strands using a strand-specific nick.

Genes:
- sbcB (HAPS_0025): exonuclease I [K01141; EC 3.1.11.1]
- ligA (HAPS_0011): NAD-dependent DNA ligase LigA [K01972; EC 6.5.1.2]
- dnaE (HAPS_1414): DNA polymerase III subunit alpha [K02337; EC 2.7.7.7]
- dnaN (HAPS_1502): DNA polymerase III subunit beta [K02338; EC 2.7.7.7]
- holC (HAPS_1694): DNA polymerase III subunit chi [K02339; EC 2.7.7.7]
- holA (HAPS_0950): DNA polymerase III subunit delta [K02340; EC 2.7.7.7]
- holB (HAPS_1741): DNA polymerase III subunit delta [K02341; EC 2.7.7.7]
- dnaQ (HAPS_0831): DNA polymerase III subunit epsilon [K02342; EC 2.7.7.7]
- dnaX (HAPS_0020): DNA polymerase III subunits gamma and tau [K02343; EC 2.7.7.7]
- holD (HAPS_2031): DNA polymerase III subunit psi [K02344; EC 2.7.7.7]
- ssb (HAPS_0372): single-strand DNA-binding protein [K03111]
- ssb (HAPS_0580): single-strand DNA-binding protein [K03111]
- mutS (HAPS_1471): DNA mismatch repair protein MutS [K03555]
- mutL (HAPS_1353): DNA mismatch repair protein MutL [K03572]
- mutH (HAPS_1358): DNA mismatch repair protein MutH [K03573]
- xseA (HAPS_0380): exodeoxyribonuclease VII large subunit [K03601; EC 3.1.11.6]
- xseB (HAPS_0673): exodeoxyribonuclease VII small subunit [K03602; EC 3.1.11.6]
- uvrD (HAPS_1067): DNA-dependent helicase II [K03657; EC 5.6.2.4]
- dam (HAPS_0629): site-specific DNA methylase [K06223; EC 2.1.1.72]
- dam (HAPS_2281): DNA adenine methylase Dam [K06223; EC 2.1.1.72]
- recJ (HAPS_0274): single-stranded-DNA-specific exonuclease [K07462; EC 3.1.-.-]
